Organism: Arabidopsis thaliana
Source: AraCyc 15.0
This pathway was predicted computationally in this organism.

Reactions in order:
1. chorismate => prephenate (EC 5.4.99.5)
   enzyme: chorismate mutase, encoded by AT5G10870.1; Km chorismate 230 µM; evidence: experimental, PMID 8953244
   enzyme: chorismate mutase, encoded by AT1G69370.1; activated by L-tryptophan (allosteric); inhibited by L-phenylalanine (allosteric), L-tyrosine (allosteric); Km chorismate 420 µM; evidence: experimental, PMID 10564818
   enzyme: chorismate mutase, encoded by AT3G29200.1; activated by L-tryptophan (allosteric); inhibited by L-phenylalanine (allosteric), L-tyrosine (allosteric); Km chorismate 2900 µM; evidence: experimental, PMID 8953244
2. prephenate + L-glutamate <=> L-arogenate + 2-oxoglutarate (EC 2.6.1.79)
   enzyme: prephenate aminotransferase, encoded by AT2G22250.2; cofactors: pyridoxal 5'-phosphate; Km L-glutamate 1500 µM, prephenate 14 µM; located in plastid; evidence: experimental, PMID 20883697. Note: In addition to glutamate, aspartate was also accepted as amino donor [PMID 21102469], with similar Km values. Among the keto acids, prephenate, oxaloacetate and 2-ketoglutarate served as substrates [PMID 21102469].   In the presence of glutamate as amino donor, the recombinant Arabidopsis prephenate aminotransferase is nearly as efficient to transaminate prephenate or oxaloacetate [PMID 20883697]. The catalytic efficiency (Kcat/Km) for prephenate was 7 uM^-1S^-1, and was 8 uM^-1S^-1 for oxaloacetate. It indicated that the enzyme can operate as a glutamate/aspartate-prephenate aminotransferase.
3. H+ + L-arogenate => CO2 + H2O + L-phenylalanine (EC 4.2.1.91)
   enzyme: arogenate dehydratase, encoded by AT2G27820.1; Km L-arogenate 430 µM; evidence: experimental, PMID 17726025
   enzyme: arogenate dehydratase, encoded by AT3G07630.1; Km L-arogenate 800 µM; evidence: experimental, PMID 17726025
   enzyme: arogenate dehydratase, encoded by AT5G22630.1; Km L-arogenate 1720 µM; evidence: experimental, PMID 17726025
   enzyme: arogenate dehydratase, encoded by AT3G44720.1; Km L-arogenate 10080 µM; evidence: experimental, PMID 17726025
   enzyme: arogenate dehydratase, encoded by AT1G08250.1; Km L-arogenate 2580 µM; located in chloroplast; evidence: experimental, PMID 17726025. Note: This enzyme has been classified as an arogenate dehydratase. Althought it can work with prephenate in vitro the catalytic efficiency (Kcat/Km) with arogenate is 98-fold higher than that of prephenate [PMID 17726025].
   enzyme: arogenate dehydratase, encoded by AT1G11790.1; Km L-arogenate 3050 µM; evidence: experimental, PMID 17726025
4. L-arogenate + NADP+ => L-tyrosine + NADPH + CO2 (EC 1.3.1.78)
   enzyme: arogenate dehydrogenase, encoded by AT5G34930.2; evidence: computational
   enzyme: arogenate dehydrogenase, encoded by AT1G15710.1; inhibited by L-tyrosine (competitive); Km L-arogenate 84.2 µM, NADP+ 14.7 µM; located in plastid; evidence: experimental, PMID 12354106. Note: TyrAAT2 has weak activity towards prephenate. The Km for prephenate is 17 mM. At nonsaturation concentration of prephenate (<17 mM), the enzyme is 2000 times less efficient in catalyzing the reaction with prephenate than with arogenate. TyrAAT2 is feedback inhibited by tyrosine, but not NADPH. The Ki for tyrosine is 7.5 uM.
   enzyme: arogenate dehydrogenase, encoded by AT5G34930.1; inhibited by L-tyrosine (competitive), NADPH (competitive); Km NADP+ 10.2 µM, L-arogenate 52.6 µM; evidence: experimental, PMID 12354106. Note: The enzyme is feedback inhibited by both tyrosine and NADPH. The Ki for tyrosine is 8.1 uM. The Ki for NADPH is 58.8 uM.
   follows step 2

Genes (12): CM2, CM3, CM1, AAT, PD1, ADT2, ADT5, ADT4, ADT6, ADT1, AT5G34930, AT1G15710

The pathway described above is: superpathway of L-phenylalanine and L-tyrosine biosynthesis

Identifier: PWY-3481
Pathway class: Amino Acid Biosynthesis
Sub-pathways: L-phenylalanine biosynthesis II; L-tyrosine biosynthesis II
Evidence: computational

Summary:
Supporting evidence for this pathway in Arabidopsis thaliana col: This pathway is on the list of Ubiquitous Plant Pathways, which includes pathways that are thought to be present in all or most land plants. 

Summary from MetaCyc:

The three aromatic amino acids tryptophan, tyrosine, and phenylalanine are all derived from a common precursor chorismate. In tyrosine and phenylalanine biosynthesis, chorismate is first converted to an intermediate prephenate. There are two possible routes to synthesize phenylalanine or tyrosine from the intermediate prephenate: 1) via arogenate by the activity of prephenate aminotransferase, illustrated here, or 2) via phenylpyruvate by the activity of prephenate dehydratase for phenylalanine synthesis, or via hydroxyphenylpyruvate by the activity of prephenate dehydrogenase for tyrosine synthesis. The latter route has been confirmed in many microorganisms including E.coli and yeast. In fact, the two alternative routes have been reported co-exist in microorganisms. However, compiling evidence suggests that many plants may only employ the arogenate route for phenylalanine and tyrosine synthesis. There is so far no sound evidence support the other route in plants.
